# Folate biosynthesis - Leucoraja erinaceus (little skate)
KEGG pathway leri00790
Organism: Leucoraja erinaceus (little skate) (Eukaryotes > Animals > other Vertebrates > Cartilaginous fishes)
Genes are placed on KEGG's reference pathway by orthology. The organism may not use every step.
Class: Metabolism > Metabolism of cofactors and vitamins

Tetrahydrobiopterin biosynthesis, GTP => BH4 (module M00842, complete in this genome)
Step 1: GTP => Formamidopyrimidine nucleoside triphosphate. GTP + H2O <=> Formamidopyrimidine nucleoside triphosphate (R00428, EC 3.5.4.16). Catalysed by GTP cyclohydrolase IA: gch2 (129699664), 129700181.
Step 2: Formamidopyrimidine nucleoside triphosphate => 2,5-Diaminopyrimidine nucleoside triphosphate. Formamidopyrimidine nucleoside triphosphate + H2O <=> 2,5-Diaminopyrimidine nucleoside triphosphate + Formate (R05046, EC 3.5.4.16). Catalysed by GTP cyclohydrolase IA: gch2, 129700181.
Step 3: 2,5-Diaminopyrimidine nucleoside triphosphate <=> 2,5-Diamino-6-(5'-triphosphoryl-3',4'-trihydroxy-2'-oxopentyl)-amino-4-oxopyrimidine (R05048, EC 3.5.4.16). Catalysed by GTP cyclohydrolase IA: gch2, 129700181.
Step 4: 2,5-Diamino-6-(5'-triphosphoryl-3',4'-trihydroxy-2'-oxopentyl)-amino-4-oxopyrimidine => 7,8-Dihydroneopterin 3'-triphosphate. 7,8-Dihydroneopterin 3'-triphosphate + H2O <=> 2,5-Diamino-6-(5'-triphosphoryl-3',4'-trihydroxy-2'-oxopentyl)-amino-4-oxopyrimidine (R04639, EC 3.5.4.16). Catalysed by GTP cyclohydrolase IA: gch2, 129700181.
Step 5: 7,8-Dihydroneopterin 3'-triphosphate => 6-Pyruvoyltetrahydropterin. 7,8-Dihydroneopterin 3'-triphosphate <=> 6-Pyruvoyltetrahydropterin + Triphosphate (R04286, EC 4.2.3.12). Catalysed by 6-pyruvoyltetrahydropterin/6-carboxytetrahydropterin synthase: pts (129708146).
Step 6: 6-Pyruvoyltetrahydropterin => Tetrahydrobiopterin. Tetrahydrobiopterin + 2 NADP+ <=> 6-Pyruvoyltetrahydropterin + 2 NADPH + 2 H+ (R08208, EC 1.1.1.153). Catalysed by sepiapterin reductase: 129694293.

Molybdenum cofactor biosynthesis, GTP => molybdenum cofactor (module M00880, complete in this genome)
Step 1: GTP => (8S)-3',8-Cyclo-7,8-dihydroguanosine 5'-triphosphate. GTP + S-Adenosyl-L-methionine + Reduced acceptor <=> (8S)-3',8-Cyclo-7,8-dihydroguanosine 5'-triphosphate + 5'-Deoxyadenosine + L-Methionine + Acceptor (R09394, EC 4.1.99.22). Catalysed by GTP 3',8-cyclase / cyclic pyranopterin monophosphate synthase: mocs1 (129697630).
Step 2: (8S)-3',8-Cyclo-7,8-dihydroguanosine 5'-triphosphate => Precursor Z. (8S)-3',8-Cyclo-7,8-dihydroguanosine 5'-triphosphate + H2O <=> Precursor Z + Diphosphate (R11372, EC 4.6.1.17). Catalysed by GTP 3',8-cyclase / cyclic pyranopterin monophosphate synthase: mocs1.
Step 3: Precursor Z => Molybdopterin. Precursor Z + 2 Thiocarboxy-[sulfur-carrier protein] <=> Molybdopterin + 2 Sulfur-carrier protein (R09395, EC 2.8.1.12). Catalysed by molybdopterin synthase catalytic subunit: 129696266.
Step 4: Molybdopterin => Adenylated molybdopterin. ATP + Molybdopterin <=> Diphosphate + Adenylated molybdopterin (R09726, EC 2.7.7.75). Catalysed by gephyrin: 129700352.
Step 5: Adenylated molybdopterin => Molybdoenzyme molybdenum cofactor. Adenylated molybdopterin + Molybdate <=> Molybdoenzyme molybdenum cofactor + AMP + H2O (R09735, EC 2.10.1.1). Catalysed by gephyrin: 129700352.

Tetrahydrofolate biosynthesis, GTP => THF (module M00126, partly present)
Step 1: GTP => Formamidopyrimidine nucleoside triphosphate. Reaction R00428 (gch2, 129700181), as in step 1 of module M00842.
Step 2: Formamidopyrimidine nucleoside triphosphate => 2,5-Diaminopyrimidine nucleoside triphosphate. Reaction R05046 (gch2, 129700181), as in step 2 of module M00842.
Step 3: 2,5-Diaminopyrimidine nucleoside triphosphate => 2,5-Diamino-6-(5'-triphosphoryl-3',4'-trihydroxy-2'-oxopentyl)-amino-4-oxopyrimidine. Reaction R05048 (gch2, 129700181), as in step 3 of module M00842.
Step 4: 2,5-Diamino-6-(5'-triphosphoryl-3',4'-trihydroxy-2'-oxopentyl)-amino-4-oxopyrimidine => 7,8-Dihydroneopterin 3'-triphosphate. Reaction R04639 (gch2, 129700181), as in step 4 of module M00842.
Step 5: 7,8-Dihydroneopterin 3'-triphosphate => Dihydroneopterin phosphate. Reaction R04638. No gene is listed for this step.
Step 6: Dihydroneopterin phosphate => 7,8-Dihydroneopterin. Reaction R04621. No gene is listed for this step.
- Alternative to steps 5-6: 7,8-Dihydroneopterin 3'-triphosphate => 7,8-Dihydroneopterin. 7,8-Dihydroneopterin 3'-triphosphate + 3 H2O <=> 7,8-Dihydroneopterin + 3 Orthophosphate (R04620, EC 3.1.3.1). Catalysed by alkaline phosphatase: 129703609, alpl (129711639).
Step 7: 7,8-Dihydroneopterin => 6-(Hydroxymethyl)-7,8-dihydropterin. Reaction R03504. No gene is listed for this step.
Step 8: 6-(Hydroxymethyl)-7,8-dihydropterin => 6-Hydroxymethyl-7,8-dihydropterin diphosphate. Reaction R03503. No gene is listed for this step.
Step 9: From the product of step 7: 6-(Hydroxymethyl)-7,8-dihydropterin => Dihydropteroate. Reaction R03066. No gene is listed for this step.
Step 10: From the product of step 8: 6-Hydroxymethyl-7,8-dihydropterin diphosphate => Dihydropteroate. Reaction R03067. No gene is listed for this step.
Step 11: Dihydropteroate => Dihydrofolate. ATP + Dihydropteroate + L-Glutamate <=> ADP + Orthophosphate + Dihydrofolate (R02237, EC 6.3.2.17). Catalysed by folylpolyglutamate synthase: fpgs (129711978).
Step 12: Dihydrofolate <=> Tetrahydrofolate. Tetrahydrofolate + NAD+ <=> Dihydrofolate + NADH + H+ (R00936, EC 1.5.1.3). Catalysed by dihydrofolate reductase: zgc:153031 (129706290), dhfr (129694421). Alternatively: Tetrahydrofolate + NADP+ <=> Dihydrofolate + NADPH + H+ (R00939, EC 1.5.1.3). Catalysed by dihydrofolate reductase: zgc:153031, dhfr.

Further reactions
- 7,8-Dihydroneopterin 3'-triphosphate => 6-Carboxy-5,6,7,8-tetrahydropterin. 7,8-Dihydroneopterin 3'-triphosphate + H2O <=> 6-Carboxy-5,6,7,8-tetrahydropterin + Acetaldehyde + Triphosphate (R09959, EC 4.1.2.50). Catalysed by 6-pyruvoyltetrahydropterin/6-carboxytetrahydropterin synthase: pts.
- Dihydrofolate <=> Folate. Dihydrofolate + NAD+ <=> Folate + NADH + H+ (R02235, EC 1.5.1.3). Catalysed by dihydrofolate reductase: zgc:153031, dhfr.
- Folate => Tetrahydrofolate. Tetrahydrofolate + 2 NAD+ <=> Folate + 2 NADH + 2 H+ (R00937, EC 1.5.1.3). Catalysed by dihydrofolate reductase: zgc:153031, dhfr.
- Tetrahydrofolate <=> THF-L-glutamate. ATP + Tetrahydrofolate + L-Glutamate <=> ADP + Orthophosphate + THF-L-glutamate (R00942, EC 6.3.2.17). Catalysed by folylpolyglutamate synthase: fpgs.
- Folate => Tetrahydrofolate. Tetrahydrofolate + 2 NADP+ <=> Folate + 2 NADPH + 2 H+ (R00940, EC 1.5.1.3). Catalysed by dihydrofolate reductase: zgc:153031, dhfr.
- Dihydrofolate <=> Folate. Dihydrofolate + NADP+ <=> Folate + NADPH + H+ (R02236, EC 1.5.1.3). Catalysed by dihydrofolate reductase: zgc:153031, dhfr.
- 6-Pyruvoyltetrahydropterin => 6-Lactoyl-5,6,7,8-tetrahydropterin. 6-Lactoyl-5,6,7,8-tetrahydropterin + NADP+ <=> 6-Pyruvoyltetrahydropterin + NADPH + H+ (R04285, EC 1.1.1.184). Catalysed by carbonyl reductase 1: 129703025, 129703026, 129703027.
- 6-Lactoyl-5,6,7,8-tetrahydropterin => Tetrahydrobiopterin. Tetrahydrobiopterin + NADP+ <=> 6-Lactoyl-5,6,7,8-tetrahydropterin + NADPH + H+ (R01813, EC 1.1.1.153). Catalysed by sepiapterin reductase: 129694293.
- Tetrahydrobiopterin => 4a-Hydroxytetrahydrobiopterin. L-Phenylalanine + Tetrahydrobiopterin + Oxygen <=> L-Tyrosine + 4a-Hydroxytetrahydrobiopterin (R07211, EC 1.14.16.1). Catalysed by phenylalanine-4-hydroxylase: pah (129706326).
- 4a-Hydroxytetrahydrobiopterin => Dihydrobiopterin. 4a-Hydroxytetrahydrobiopterin <=> Dihydrobiopterin + H2O (R04734, EC 4.2.1.96). Catalysed by 4a-hydroxytetrahydrobiopterin dehydratase: pcbd1 (129712965), 129701789.
- Dihydrobiopterin <=> Tetrahydrobiopterin. Dihydrobiopterin + NADH + H+ <=> Tetrahydrobiopterin + NAD+ (R01793, EC 1.5.1.34). Catalysed by dihydropteridine reductase: 129699052.
- Tetrahydrobiopterin => 4a-Hydroxytetrahydrobiopterin. L-Tyrosine + Tetrahydrobiopterin + Oxygen <=> 3,4-Dihydroxy-L-phenylalanine + 4a-Hydroxytetrahydrobiopterin (R07212, EC 1.14.16.2). Catalysed by tyrosine 3-monooxygenase: th (129705837), th2 (129706325).
- Tetrahydrobiopterin => 4a-Hydroxytetrahydrobiopterin. L-Tryptophan + Tetrahydrobiopterin + Oxygen <=> 5-Hydroxy-L-tryptophan + 4a-Hydroxytetrahydrobiopterin (R07213, EC 1.14.16.4). Catalysed by tryptophan 5-monooxygenase: tph1a (129705810), 129706437.
- Dihydrobiopterin <=> Tetrahydrobiopterin. Dihydrobiopterin + NADPH + H+ <=> Tetrahydrobiopterin + NADP+ (R01794, EC 1.5.1.34). Catalysed by dihydropteridine reductase: 129699052.
- 7,8-Dihydrobiopterin => Tetrahydrobiopterin. Tetrahydrobiopterin + NADP+ <=> 7,8-Dihydrobiopterin + NADPH + H+ (R11765, EC 1.5.1.3). Catalysed by dihydrofolate reductase: zgc:153031, dhfr.
- Sepiapterin => 7,8-Dihydrobiopterin. 7,8-Dihydrobiopterin + NADP+ <=> Sepiapterin + NADPH + H+ (R02975, EC 1.1.1.153, 1.1.1.184). Catalysed by sepiapterin reductase: 129694293; carbonyl reductase 1: 129703025, 129703026, 129703027.
- 6-Pyruvoyltetrahydropterin => 6-(1'-Hydroxy-2'-oxopropyl)-tetrahydropterin. 6-(1'-Hydroxy-2'-oxopropyl)-tetrahydropterin + NADP+ <=> 6-Pyruvoyltetrahydropterin + NADPH + H+ (R11763, EC 1.1.1.153). Catalysed by sepiapterin reductase: 129694293.
- Molybdoenzyme molybdenum cofactor => Thio-molybdenum cofactor. Molybdoenzyme molybdenum cofactor + L-Cysteine + Reduced acceptor + H+ <=> Thio-molybdenum cofactor + L-Alanine + H2O + Acceptor (R11583, EC 2.8.1.9). Catalysed by molybdenum cofactor sulfurtransferase: mocos (129710588).
- THF-polyglutamate <=> THF-polyglutamate. ATP + THF-polyglutamate(n) + L-Glutamate <=> ADP + Orthophosphate + THF-polyglutamate(n+1) (R04241, EC 6.3.2.17). Catalysed by folylpolyglutamate synthase: fpgs.
- THF-polyglutamate => Tetrahydrofolate. THF-polyglutamate + (n-1) H2O <=> Tetrahydrofolate + (n-1) L-Glutamate (R04242, EC 3.4.19.9). Catalysed by gamma-glutamyl hydrolase: gghl (129713166), 129696261, 129696262, 129704186, 129704188.

Compounds on the reference map, across all species
GTP; Tetrahydrofolate; 5-Phospho-alpha-D-ribose 1-diphosphate; 4-Hydroxybenzoate; Chorismate; Glycolaldehyde; Dihydrobiopterin; Tetrahydrobiopterin; Dihydrofolate; Folate; 4-Aminobenzoate; Sepiapterin; Dihydropteroate; 5,6,7,8-Tetrahydromethanopterin; 6-(Hydroxymethyl)-7,8-dihydropterin; 2,5-Diamino-6-(5-phospho-D-ribosylamino)pyrimidin-4(3H)-one; Pyrimidodiazepine; 7,8-Dihydrobiopterin; THF-polyglutamate; 6-Pyruvoyltetrahydropterin; 6-Lactoyl-5,6,7,8-tetrahydropterin; 6-Hydroxymethyl-7,8-dihydropterin diphosphate; 7,8-Dihydroneopterin; 7,8-Dihydroneopterin 3'-triphosphate; Formamidopyrimidine nucleoside triphosphate; 2,5-Diaminopyrimidine nucleoside triphosphate; Molybdopterin; Dihydroneopterin phosphate; Neopterin; 7,8-Dihydromethanopterin; 2,5-Diamino-6-(5'-triphosphoryl-3',4'-trihydroxy-2'-oxopentyl)-amino-4-oxopyrimidine; Biopterin; THF-L-glutamate; 4-Amino-4-deoxychorismate; 4a-Hydroxytetrahydrobiopterin; 7-Cyano-7-carbaguanine; 7-Aminomethyl-7-carbaguanine; Molybdoenzyme molybdenum cofactor; Precursor Z; Tetrahydrosarcinapterin; Adenylated molybdopterin; Guanylyl molybdenum cofactor; 6-Carboxy-5,6,7,8-tetrahydropterin; 7-Carboxy-7-carbaguanine; L-threo-Tetrahydrobiopterin; 4-(beta-D-Ribofuranosyl)aniline 5'-phosphate; N-[(7,8-Dihydropterin-6-yl)methyl]-4-(beta-D-ribofuranosyl)aniline 5'-phosphate; 7,8-Dihydroneopterin 2'-phosphate; 7,8-Dihydroneopterin 2',3'-cyclic phosphate; 5,6,7,8-Tetrahydromonapterin; 7,8-Dihydromonapterin; 7,8-Dihydroxanthopterin; 7,8-Dihydromonapterin 3'-triphosphate; 4-(beta-D-Ribofuranosyl)phenol 5'-phosphate; (8S)-3',8-Cyclo-7,8-dihydroguanosine 5'-triphosphate; Cytidylyl molybdenum cofactor; Thio-molybdenum cofactor; 6-(1'-Hydroxy-2'-oxopropyl)-tetrahydropterin

Modules complete in this genome
- Tetrahydrobiopterin biosynthesis, GTP => BH4 (M00842)
- Molybdenum cofactor biosynthesis, GTP => molybdenum cofactor (M00880)

Related pathways
- Purine metabolism; Phenylalanine, tyrosine and tryptophan biosynthesis; One carbon pool by folate
